Porphyrin metabolism - Corynebacterium xerosis
KEGG pathway cxe00860
Organism: Corynebacterium xerosis (Prokaryotes > Bacteria > Actinomycetota > Corynebacterium)
Genes are placed on KEGG's reference pathway by orthology. The organism may not use every step.
Class: Metabolism > Metabolism of cofactors and vitamins

Porphyrins are a group of chemical compounds with the backbone ring structure consisting of four linked pyrrole units. Metal complexes of porphyrins, as well as those of corrinoids with the one-carbon shorter ring structure, play important biological roles. They include iron-containing heme, magnesium-containing chlorophyll, nickel-containing coenzyme F430 and cobalt-containing cobamide (such as vitamin B12 coenzyme) as shown in this map.

Heme biosynthesis, bacteria, glutamyl-tRNA => coproporphyrin III => heme (module M00926, complete in this genome):
1. L-Glutamyl-tRNA(Glu) => (S)-4-Amino-5-oxopentanoate. L-Glutamyl-tRNA(Glu) + NADPH + H+ <=> (S)-4-Amino-5-oxopentanoate + tRNA(Glu) + NADP+ (R04109, EC 1.2.1.70). Catalysed by glutamyl-tRNA reductase: FOB82_06930.
2. (S)-4-Amino-5-oxopentanoate => 5-Aminolevulinate. 5-Aminolevulinate <=> (S)-4-Amino-5-oxopentanoate (R02272, EC 5.4.3.8). Catalysed by glutamate-1-semialdehyde 2,1-aminomutase: hemL (FOB82_06965).
3. 5-Aminolevulinate => Porphobilinogen. 2 5-Aminolevulinate <=> Porphobilinogen + 2 H2O (R00036, EC 4.2.1.24). Catalysed by porphobilinogen synthase: hemB (FOB82_06945).
4. Porphobilinogen => Hydroxymethylbilane. 4 Porphobilinogen + H2O <=> Hydroxymethylbilane + 4 Ammonia (R00084, EC 2.5.1.61). Catalysed by hydroxymethylbilane synthase: hemC (FOB82_06935).
5. Hydroxymethylbilane => Uroporphyrinogen III. Hydroxymethylbilane <=> Uroporphyrinogen III + H2O (R03165, EC 4.2.1.75). Catalysed by uroporphyrinogen III methyltransferase / synthase: FOB82_06940.
6. Uroporphyrinogen III => Coproporphyrinogen III. Uroporphyrinogen III <=> Coproporphyrinogen III + 4 CO2 (R03197, EC 4.1.1.37). Catalysed by uroporphyrinogen decarboxylase: hemE (FOB82_11600).
7. Coproporphyrinogen III => Coproporphyrin III. Coproporphyrinogen III + 3 Oxygen <=> Coproporphyrin III + 3 Hydrogen peroxide (R04178, EC 1.3.3.15). Catalysed by protoporphyrinogen/coproporphyrinogen III oxidase: hemG (FOB82_11605).
8. Coproporphyrin III => Fe-coproporphyrin III. Fe-coproporphyrin III + 2 H+ <=> Coproporphyrin III + Fe2+ (R11329, EC 4.99.1.9). Catalysed by protoporphyrin/coproporphyrin ferrochelatase: FOB82_12230.
9. Fe-coproporphyrin III => Heme. Fe-coproporphyrin III + 2 Hydrogen peroxide <=> Heme + 2 CO2 + 4 H2O (R11522, EC 1.3.98.5). Catalysed by hydrogen peroxide-dependent heme synthase: FOB82_11610.

Siroheme biosynthesis, glutamyl-tRNA => siroheme (module M00846, complete in this genome):
1. L-Glutamyl-tRNA(Glu) => (S)-4-Amino-5-oxopentanoate. Reaction R04109 (FOB82_06930), as in step 1 of module M00926.
2. (S)-4-Amino-5-oxopentanoate => 5-Aminolevulinate. Reaction R02272 (hemL), as in step 2 of module M00926.
3. 5-Aminolevulinate => Porphobilinogen. Reaction R00036 (hemB), as in step 3 of module M00926.
4. Porphobilinogen => Hydroxymethylbilane. Reaction R00084 (hemC), as in step 4 of module M00926.
5. Hydroxymethylbilane => Uroporphyrinogen III. Reaction R03165 (FOB82_06940), as in step 5 of module M00926.
6. Uroporphyrinogen III => Precorrin 2. 2 S-Adenosyl-L-methionine + Uroporphyrinogen III <=> 2 S-Adenosyl-L-homocysteine + Precorrin 2 (R03194, EC 2.1.1.107). Catalysed by uroporphyrin-III C-methyltransferase / precorrin-2 dehydrogenase / sirohydrochlorin ferrochelatase: cobA (FOB82_11015); uroporphyrinogen III methyltransferase / synthase: FOB82_06940.
7. Precorrin 2 => Sirohydrochlorin. Precorrin 2 + NAD+ <=> Sirohydrochlorin + NADH + H+ (R03947, EC 1.3.1.76). Catalysed by uroporphyrin-III C-methyltransferase / precorrin-2 dehydrogenase / sirohydrochlorin ferrochelatase: cobA.
8. Sirohydrochlorin => Siroheme. Siroheme + 2 H+ <=> Fe2+ + Sirohydrochlorin (R02864, EC 4.99.1.4). Catalysed by uroporphyrin-III C-methyltransferase / precorrin-2 dehydrogenase / sirohydrochlorin ferrochelatase: cobA.

Cobalamin biosynthesis, aerobic, uroporphyrinogen III => precorrin 2 => cobyrinate a,c-diamide (module M00925, partly present):
1. Uroporphyrinogen III => Precorrin 2. Reaction R03194 (cobA, FOB82_06940), as in step 6 of module M00846.
2. Precorrin 2 => Precorrin 3A. S-Adenosyl-L-methionine + Precorrin 2 <=> S-Adenosyl-L-homocysteine + Precorrin 3A + H+ (R03948, EC 2.1.1.130). Catalysed by precorrin-2 C20-methyltransferase / precorrin-3B C17-methyltransferase: cobJ (FOB82_12505).
3. Precorrin 3A => Precorrin 3B. Precorrin 3A + Oxygen + NADH + H+ <=> Precorrin 3B + NAD+ + H2O (R05217, EC 1.14.13.83). Catalysed by precorrin-3B synthase: FOB82_12515.
4. Precorrin 3B => Precorrin 4. S-Adenosyl-L-methionine + Precorrin 3B <=> S-Adenosyl-L-homocysteine + Precorrin 4 (R05180, EC 2.1.1.131). Catalysed by precorrin-2 C20-methyltransferase / precorrin-3B C17-methyltransferase: cobJ.
5. Precorrin 4 => Precorrin 5. S-Adenosyl-L-methionine + Precorrin 4 <=> S-Adenosyl-L-homocysteine + Precorrin 5 (R05181, EC 2.1.1.133). Catalysed by precorrin-4/cobalt-precorrin-4 C11-methyltransferase: cobM (FOB82_12495).
6. Precorrin 5 => Precorrin 6X. Precorrin 6X + Acetate + S-Adenosyl-L-homocysteine <=> Precorrin 5 + S-Adenosyl-L-methionine + H2O (R05219, EC 2.1.1.152). Catalysed by precorrin-6A synthase: FOB82_02880.
7. Precorrin 6X => Precorrin 6Y. Precorrin 6Y + NADP+ <=> Precorrin 6X + NADPH + H+ (R05150, EC 1.3.1.54). Catalysed by precorrin-6A/cobalt-precorrin-6A reductase: FOB82_12500.
8. Precorrin 6Y => Precorrin 8X. 2 S-Adenosyl-L-methionine + Precorrin 6Y <=> 2 S-Adenosyl-L-homocysteine + Precorrin 8X + CO2 (R05149, EC 2.1.1.132). Catalysed by precorrin-6B C5,15-methyltransferase / cobalt-precorrin-6B C5,C15-methyltransferase: cbiE (FOB82_12490).
9. Precorrin 8X <=> Hydrogenobyrinate (R05177, EC 5.4.99.61). Catalysed by precorrin-8X/cobalt-precorrin-8 methylmutase: FOB82_12510.
10. Hydrogenobyrinate => Hydrogenobyrinate a,c diamide. Hydrogenobyrinate + 2 L-Glutamine + 2 ATP + 2 H2O <=> Hydrogenobyrinate a,c diamide + 2 Orthophosphate + 2 L-Glutamate + 2 ADP (R05224, EC 6.3.5.9). Catalysed by cobyrinic acid a,c-diamide synthase: FOB82_11010.
11. Hydrogenobyrinate a,c diamide => Cob(II)yrinate a,c diamide. Hydrogenobyrinate a,c diamide + Cobalt ion + ATP + H2O <=> Cob(II)yrinate a,c diamide + Orthophosphate + ADP + H+ (R05227, EC 6.6.1.2). Catalysed by cobaltochelatase CobN: cobN (FOB82_12525).

Heme biosynthesis, plants and bacteria, glutamate => heme (module M00121, partly present):
1. L-Glutamate => L-Glutamyl-tRNA(Glu). tRNA(Glu) + L-Glutamate + ATP <=> L-Glutamyl-tRNA(Glu) + Diphosphate + AMP (R05578, EC 6.1.1.17). Catalysed by glutamyl-tRNA synthetase: FOB82_10260, FOB82_06300.
2. L-Glutamyl-tRNA(Glu) => (S)-4-Amino-5-oxopentanoate. Reaction R04109 (FOB82_06930), as in step 1 of module M00926.
3. (S)-4-Amino-5-oxopentanoate => 5-Aminolevulinate. Reaction R02272 (hemL), as in step 2 of module M00926.
4. 5-Aminolevulinate => Porphobilinogen. Reaction R00036 (hemB), as in step 3 of module M00926.
5. Porphobilinogen => Hydroxymethylbilane. Reaction R00084 (hemC), as in step 4 of module M00926.
6. Hydroxymethylbilane => Uroporphyrinogen III. Reaction R03165 (FOB82_06940), as in step 5 of module M00926.
7. Uroporphyrinogen III => Coproporphyrinogen III. Reaction R03197 (hemE), as in step 6 of module M00926.
8. Coproporphyrinogen III => Protoporphyrinogen IX. Reaction R03220 or R06895. No gene is listed for this step.
9. Protoporphyrinogen IX => Protoporphyrin. Protoporphyrinogen IX + 3 Oxygen <=> Protoporphyrin + 3 Hydrogen peroxide (R03222, EC 1.3.3.4). Catalysed by protoporphyrinogen/coproporphyrinogen III oxidase: hemG.
10. Protoporphyrin => Heme. Protoporphyrin + Fe2+ <=> Heme + 2 H+ (R00310, EC 4.98.1.1). Catalysed by protoporphyrin/coproporphyrin ferrochelatase: FOB82_12230.

Cobalamin biosynthesis, cobyrinate a,c-diamide => cobalamin (module M00122, partly present):
1. Cob(II)yrinate a,c diamide => Adenosyl cobyrinate a,c diamide. 2 ATP + 2 Cob(II)yrinate a,c diamide + [Reduced NADPH---hemoprotein reductase] <=> 2 Triphosphate + 2 Adenosyl cobyrinate a,c diamide + [Oxidized NADPH---hemoprotein reductase] (R12184, EC 2.5.1.17). Catalysed by cob(I)alamin adenosyltransferase: FOB82_03385; cob(I)alamin adenosyltransferase: cobO (FOB82_11005).
2. Adenosyl cobyrinate a,c diamide => Adenosyl cobyrinate hexaamide. Adenosyl cobyrinate a,c diamide + 4 L-Glutamine + 4 ATP + 4 H2O <=> Adenosyl cobyrinate hexaamide + 4 L-Glutamate + 4 Orthophosphate + 4 ADP (R05225, EC 6.3.5.10). Catalysed by adenosylcobyric acid synthase: FOB82_10920.
3. Adenosyl cobyrinate hexaamide => Adenosyl cobinamide. ATP + Adenosyl cobyrinate hexaamide + (R)-1-Aminopropan-2-ol <=> ADP + Orthophosphate + Adenosyl cobinamide (R07302, EC 6.3.1.10). Catalysed by adenosylcobinamide-phosphate synthase: FOB82_01195.
4. Adenosyl cobinamide => Adenosyl cobinamide phosphate. Reaction R05221 or R06558. No gene is listed for this step.
- Alternative to steps 3-4: Adenosyl cobyrinate hexaamide => Adenosyl cobinamide phosphate. Adenosyl cobyrinate hexaamide + D-1-Aminopropan-2-ol O-phosphate + ATP <=> Adenosyl cobinamide phosphate + ADP + Orthophosphate (R06529, EC 6.3.1.10). Catalysed by adenosylcobinamide-phosphate synthase: FOB82_01195.
5. Adenosyl cobinamide phosphate => Adenosine-GDP-cobinamide. Reaction R05222. No gene is listed for this step.
6. New starting compound: Dimethylbenzimidazole => N1-(5-Phospho-alpha-D-ribosyl)-5,6-dimethylbenzimidazole. Nicotinate D-ribonucleotide + Dimethylbenzimidazole <=> Nicotinate + N1-(5-Phospho-alpha-D-ribosyl)-5,6-dimethylbenzimidazole + H+ (R04148, EC 2.4.2.21). Catalysed by nicotinate-nucleotide--dimethylbenzimidazole phosphoribosyltransferase: cobT (FOB82_00940).
7. N1-(5-Phospho-alpha-D-ribosyl)-5,6-dimethylbenzimidazole => alpha-Ribazole. N1-(5-Phospho-alpha-D-ribosyl)-5,6-dimethylbenzimidazole + H2O <=> alpha-Ribazole + Orthophosphate (R04594, EC 3.1.3.73). Catalysed by ribonuclease H / adenosylcobalamin/alpha-ribazole phosphatase: FOB82_01155.
8. Adenosine-GDP-cobinamide + alpha-Ribazole => Cobamide coenzyme. Cobamide coenzyme + GMP <=> Adenosine-GDP-cobinamide + alpha-Ribazole (R05223, EC 2.7.8.26). Catalysed by adenosylcobinamide-GDP ribazoletransferase: FOB82_00945.

Further reactions:
- Sirohydrochlorin => Cobalt-sirohydrochlorin. Sirohydrochlorin + Cobalt ion <=> Cobalt-sirohydrochlorin + 2 H+ (R05807, EC 4.99.1.3). Catalysed by sirohydrochlorin cobaltochelatase: FOB82_00270.
- Cobalt-sirohydrochlorin => Cobalt-factor III. Cobalt-sirohydrochlorin + S-Adenosyl-L-methionine <=> Cobalt-factor III + S-Adenosyl-L-homocysteine (R05808, EC 2.1.1.151). Catalysed by precorrin-2 C20-methyltransferase / precorrin-3B C17-methyltransferase: cobJ.
- Cobalt-precorrin 4 => Cobalt-precorrin 5A. Cobalt-precorrin 4 + S-Adenosyl-L-methionine <=> Cobalt-precorrin 5A + S-Adenosyl-L-homocysteine (R05810, EC 2.1.1.271). Catalysed by precorrin-4/cobalt-precorrin-4 C11-methyltransferase: cobM.
- Cobalt-precorrin 6 => Cobalt-dihydro-precorrin 6. Cobalt-precorrin 6 + NADH + H+ <=> Cobalt-dihydro-precorrin 6 + NAD+ (R05812, EC 1.3.1.106). Catalysed by precorrin-6A/cobalt-precorrin-6A reductase: FOB82_12500.
- Cobalt-dihydro-precorrin 6 => Cobalt-precorrin 7. Cobalt-dihydro-precorrin 6 + S-Adenosyl-L-methionine <=> Cobalt-precorrin 7 + S-Adenosyl-L-homocysteine + CO2 (R07774, EC 2.1.1.196). Catalysed by precorrin-6B C5,15-methyltransferase / cobalt-precorrin-6B C5,C15-methyltransferase: cbiE.
- Cobalt-precorrin 7 => Cobalt-precorrin 8. Cobalt-precorrin 7 + S-Adenosyl-L-methionine <=> Cobalt-precorrin 8 + S-Adenosyl-L-homocysteine (R07775, EC 2.1.1.289). Catalysed by precorrin-6B C5,15-methyltransferase / cobalt-precorrin-6B C5,C15-methyltransferase: cbiE.
- Cobalt-precorrin 8 <=> Cobyrinate (R05814, EC 5.4.99.60). Catalysed by precorrin-8X/cobalt-precorrin-8 methylmutase: FOB82_12510.
- Cobyrinate => Cob(II)yrinate a,c diamide. Cobyrinate + 2 L-Glutamine + 2 ATP + 2 H2O <=> Cob(II)yrinate a,c diamide + 2 L-Glutamate + 2 ADP + 2 Orthophosphate (R05815, EC 6.3.5.11). Catalysed by cobyrinic acid a,c-diamide synthase: FOB82_11010.
- Cob(I)yrinate a,c diamide => Adenosyl cobyrinate a,c diamide. Cob(I)yrinate a,c diamide + ATP <=> Adenosyl cobyrinate a,c diamide + Triphosphate (R05220, EC 2.5.1.17). Catalysed by cob(I)alamin adenosyltransferase: FOB82_03385; cob(I)alamin adenosyltransferase: cobO.
- Uroporphyrinogen I => Coproporphyrinogen I. Uroporphyrinogen I <=> Coproporphyrinogen I + 4 CO2 (R04972, EC 4.1.1.37). Catalysed by uroporphyrinogen decarboxylase: hemE.
- Protoporphyrin => Magnesium protoporphyrin. ATP + Protoporphyrin + Magnesium cation + H2O <=> ADP + Orthophosphate + Magnesium protoporphyrin + 2 H+ (R03877, EC 6.6.1.1). Catalysed by magnesium chelatase subunit I: FOB82_10955.
- Fe2+ => Fe3+. Oxygen + 4 Fe2+ + 4 H+ <=> 4 Fe3+ + 2 H2O (R00078, EC 1.16.3.1). Catalysed by multicopper oxidase: FOB82_06175.
- Heme => Heme O. Heme + H2O + trans,trans-Farnesyl diphosphate <=> Heme O + Diphosphate (R07411, EC 2.5.1.141). Catalysed by heme o synthase: FOB82_12095.
- Heme O => Heme A. Heme O + H2O + 2 Acceptor <=> Heme A + 2 Reduced acceptor (R07412, EC 1.17.99.9). Catalysed by heme a synthase: FOB82_12105.
- Heme => Biliverdin + Fe2+. Heme + 6 Reduced ferredoxin + 3 Oxygen + 6 H+ <=> Biliverdin + Fe2+ + CO + 6 Oxidized ferredoxin + 3 H2O (R11579, EC 1.14.15.20). Catalysed by heme oxygenase (biliverdin-producing, ferredoxin): FOB82_05915.
- Cob(I)alamin => Cobamide coenzyme. ATP + Cob(I)alamin <=> Triphosphate + Cobamide coenzyme (R01492, EC 2.5.1.17). Catalysed by cob(I)alamin adenosyltransferase: FOB82_03385; cob(I)alamin adenosyltransferase: cobO.
- Cobinamide => Adenosyl cobinamide. ATP + Cobinamide <=> Triphosphate + Adenosyl cobinamide (R07268, EC 2.5.1.17). Catalysed by cob(I)alamin adenosyltransferase: FOB82_03385; cob(I)alamin adenosyltransferase: cobO.

Compounds on the reference map, across all species:
L-Glutamate; Heme; Glycine; L-Threonine; Cobamide coenzyme; 5-Aminolevulinate; Bilirubin; Biliverdin; Cytochrome c; Cob(II)alamin; Siroheme; Cob(I)alamin; Porphobilinogen; Aquacob(III)alamin; Hydroxymethylbilane; Uroporphyrinogen III; Protoporphyrinogen IX; Hemoglobin; Chlorophyllide; Protoporphyrin; Precorrin 2; Uroporphyrin III; 4,5-Dioxopentanoate; Cyanocobalamin; Protochlorophyllide; L-Glutamyl-tRNA(Glu); Transferrin[Fe(II)]2; Dimethylbenzimidazole; Transferrin[Fe(III)]2; (R)-1-Aminopropan-2-ol; Coproporphyrinogen III; Aminoimidazole ribotide; Magnesium protoporphyrin; (S)-4-Amino-5-oxopentanoate; D-1-Aminopropan-2-ol O-phosphate; Magnesium protoporphyrin monomethyl ester; N1-(5-Phospho-alpha-D-ribosyl)-5,6-dimethylbenzimidazole; Chlorophyll a; Chlorophyll b; Uroporphyrinogen I; Uroporphyrin I; Coproporphyrinogen I; Coproporphyrin I; Coproporphyrin III; Precorrin 3A; Cobyrinate; Cobinamide; alpha-Ribazole; Coenzyme F430; Sirohydrochlorin; Apoferritin; Apotransferrin; Oxyhemoglobin; Myoglobin; Cytochrome a; Catalase; Peroxidase; (3Z)-Phycocyanobilin; Bilirubin beta-diglucuronide; L-Urobilinogen; I-Urobilinogen; D-Urobilinogen; L-Urobilin; Urobilin; D-Urobilin; Pheophytin a; Bacteriopheophytin; (3Z)-Phycoerythrobilin; (3Z)-Phytochromobilin; Precorrin 6Y; Precorrin 6X; Hydrogenobyrinate; Precorrin 3B; Precorrin 4; Precorrin 8X; Precorrin 5; Hydrogenobyrinate a,c diamide; Cob(II)yrinate a,c diamide; Cob(I)yrinate a,c diamide; Adenosyl cobyrinate a,c diamide; Adenosyl cobyrinate hexaamide; Adenosyl cobinamide; Adenosyl cobinamide phosphate; Adenosine-GDP-cobinamide; Bacteriochlorophyll a; Bacteriochlorophyll b; Cobalt-sirohydrochlorin; Cobalt-precorrin 4; Cobalt-precorrin 6; Cobalt-dihydro-precorrin 6; Cobalt-precorrin 8; 15,16-Dihydrobiliverdin; 13(1)-Hydroxy-magnesium-protoporphyrin IX 13-monomethyl ester; 13(1)-Oxo-magnesium-protoporphyrin IX 13-monomethyl ester; Divinylprotochlorophyllide; Divinyl chlorophyllide a; Divinylchlorophyll a; Zn-Bacteriochlorophyll a; L-Threonine O-3-phosphate; Fe2+; Fe3+; Heme A; Heme O; Cobalt-precorrin 5A; Cobalt-precorrin 5B; Cobalt-precorrin 7; 7(1)-Hydroxychlorophyllide a; Chlorophyllide b; Cobalt-factor III; Pheophorbide a; Red chlorophyll catabolite; Pyropheophorbide a; Primary fluorescent chlorophyll catabolite; 7(1)-Hydroxychlorophyll a; 3-Vinylbacteriochlorophyllide a; 3-Hydroxyethylbacteriochlorophyllide a; 3-Hydroxyethylchlorophyllide a; Bacteriochlorophyllide a; Bacteriochlorophyllide b; 8-Ethyl-12-methyl-3-vinylbacteriochlorophyllide d; Bacteriochlorophyllide d; Bacteriochlorophyllide c; Bacteriochlorophyll d; Bacteriochlorophyll c; Ferritin; 5-Oxo-delta-bilirubin; Geranylgeranyl bacteriochlorophyllide a; Fe-coproporphyrin III; 8,12-Diethyl-3-vinylbacteriochlorophyllide d; 12-Ethyl-8-propyl-3-vinylbacteriochlorophyllide d; 12-Ethyl-8-isobutyl-3-vinylbacteriochlorophyllide d; 8-Ethyl-12-methylbacteriochlorophyllide d; 8,12-Diethylbacteriochlorophyllide d; 12-Ethyl-8-propylbacteriochlorophyllide d; 12-Ethyl-8-isobutylbacteriochlorophyllide d; Geranylgeranyl bacteriochlorophyllide b; Nickel-sirohydrochlorin; Nickel-sirohydrochlorin a,c-diamide; 15,17(3)-Seco-F430-17(3)-acid; Bacteriochlorophyllide e; Biliverdin-IX-delta; Biliverdin-IX-beta; 5-Hydroxybenzimidazole; 12,18-Didecarboxysiroheme; Dihydro-heme d1; Heme d1; 5-Methoxybenzimidazole; 5-Methoxy-6-methylbenzimidazole

Modules complete in this genome:
- Siroheme biosynthesis, glutamyl-tRNA => siroheme (M00846)
- Heme biosynthesis, bacteria, glutamyl-tRNA => coproporphyrin III => heme (M00926)

Related pathways:
- Purine metabolism; Alanine, aspartate and glutamate metabolism; Glycine, serine and threonine metabolism; Riboflavin metabolism
